A KEGG organism pathway
Organism: Fuscovulum ytuae (Prokaryotes > Bacteria > Alphaproteobacteria > Fuscovulum)
Genes are placed on KEGG's reference pathway by orthology. The organism may not use every step.
Only part of this genome's gene assignments is listed here.

## Reaction sequence 1
Step 1: L-Tyrosine <=> 3-(4-Hydroxyphenyl)pyruvate. L-Tyrosine + 2-Oxoglutarate <=> 3-(4-Hydroxyphenyl)pyruvate + L-Glutamate (R00734, EC 2.6.1.1, 2.6.1.57, 2.6.1.9). Catalysed by aspartate aminotransferase: QF092_01355; histidinol-phosphate aminotransferase: QF092_05430, hisC (QF092_09980); aromatic-amino-acid transaminase: QF092_15385.
Step 2: 3-(4-Hydroxyphenyl)pyruvate => Homogentisate. 3-(4-Hydroxyphenyl)pyruvate + Oxygen <=> Homogentisate + CO2 (R02521, EC 1.13.11.27). Catalysed by 4-hydroxyphenylpyruvate dioxygenase: hppD (QF092_05770).
Step 3: Homogentisate => 4-Maleylacetoacetate. Homogentisate + Oxygen <=> 4-Maleylacetoacetate (R02519, EC 1.13.11.5). Catalysed by homogentisate 1,2-dioxygenase: hmgA (QF092_03290).
Step 4: 4-Maleylacetoacetate <=> 4-Fumarylacetoacetate (R03181, EC 5.2.1.2). Catalysed by maleylacetoacetate isomerase: maiA (QF092_03295).
Step 5: 4-Fumarylacetoacetate => Acetoacetate + Fumarate. Acetoacetate + Fumarate <=> 4-Fumarylacetoacetate + H2O (R01364, EC 3.7.1.2). Catalysed by fumarylacetoacetase: fahA (QF092_03285).

## Further reactions
* 2-Hydroxy-5-carboxymethylmuconate semialdehyde <=> 5-Carboxymethyl-2-hydroxymuconate. 2-Hydroxy-5-carboxymethylmuconate semialdehyde + NAD+ + H2O <=> 5-Carboxymethyl-2-hydroxymuconate + NADH + H+ (R04418, EC 1.2.1.60). Catalysed by 5-carboxymethyl-2-hydroxymuconic-semialdehyde dehydrogenase: hpaE (QF092_05690).
* 5-Carboxymethyl-2-hydroxymuconate <=> 5-Carboxy-2-oxohept-3-enedioate (R04379, EC 5.3.3.10). Catalysed by 5-carboxymethyl-2-hydroxymuconate isomerase: QF092_05695.
* 3,4-Dihydroxy-L-phenylalanine => Dopamine. 3,4-Dihydroxy-L-phenylalanine <=> Dopamine + CO2 (R02080, EC 4.1.1.28). Catalysed by aromatic-L-amino-acid/L-tryptophan decarboxylase: QF092_03755.
* L-Tyrosine => Tyramine. L-Tyrosine <=> Tyramine + CO2 (R00736, EC 4.1.1.28). Catalysed by aromatic-L-amino-acid/L-tryptophan decarboxylase: QF092_03755.
* 3-Fumarylpyruvate => Pyruvate + Fumarate. 3-Fumarylpyruvate + H2O <=> Fumarate + Pyruvate (R01085, EC 3.7.1.20). Catalysed by fumarylpyruvate hydrolase: QF092_07165, QF092_15110.
* 2,4-Dihydroxyhept-2-enedioate => Succinate semialdehyde. Succinate semialdehyde + Pyruvate <=> 2,4-Dihydroxyhept-2-enedioate (R01647, EC 4.1.2.52). Catalysed by 4-hydroxy-2-oxoheptanedioate aldolase: QF092_07455, QF092_11945, QF092_12075.
* Succinate semialdehyde => Succinate. Succinate semialdehyde + NAD+ + H2O <=> Succinate + NADH + H+ (R00713, EC 1.2.1.16). Catalysed by succinate-semialdehyde dehydrogenase / glutarate-semialdehyde dehydrogenase: QF092_11950, QF092_16160, QF092_18960.
* Succinate semialdehyde => Succinate. Succinate semialdehyde + NADP+ + H2O <=> Succinate + NADPH + H+ (R00714, EC 1.2.1.16, 1.2.1.79). Catalysed by succinate-semialdehyde dehydrogenase / glutarate-semialdehyde dehydrogenase: QF092_11950, QF092_16160, QF092_18960.
* 3,4-Dihydroxyphenylethyleneglycol <=> 3,4-Dihydroxymandelaldehyde. 3,4-Dihydroxyphenylethyleneglycol + NAD+ <=> 3,4-Dihydroxymandelaldehyde + NADH + H+ (R04880, EC 1.1.1.1). Catalysed by S-(hydroxymethyl)glutathione dehydrogenase / alcohol dehydrogenase: QF092_10785, QF092_19010; alcohol dehydrogenase, propanol-preferring: QF092_07275.

The pathway described above: Tyrosine metabolism - Fuscovulum ytuae
KEGG pathway fyt00350
Class: Metabolism > Amino acid metabolism

## Modules complete in this genome
* Tyrosine degradation, tyrosine => homogentisate (M00044)
